Mycobactin biosynthesis in Pimelobacter simplex

Class: Siderophore biosynthesis. Proteins placed by automatic annotation (unreviewed entries).

Other members. Genes: KR76_01470 (A0A0A1DGV4), KR76_01480 (A0A0A1DK71)
